Organism: Halovivax ruber XH-70. Proteins placed by automatic annotation (unreviewed entries).

Sub-pathway: 1,4-dihydroxy-2-naphthoate from chorismate
Step 2 of 7: 2-succinyl-5-enolpyruvyl-6-hydroxy-3-cyclohexene-1-carboxylic-acid synthase (EC 2.2.1.9). Genes: menD (Halru_1338, L0ICK3)
  isochorismate + 2-oxoglutarate + H(+) = 5-enolpyruvoyl-6-hydroxy-2-succinyl-cyclohex-3-ene-1-carboxylate + CO2 [RHEA:25593]
Step 4 of 7: o-succinylbenzoate synthase (EC 4.2.1.113). Genes: menC (Halru_1334, L0IDA8)
  (1R,6R)-6-hydroxy-2-succinyl-cyclohexa-2,4-diene-1-carboxylate = 2-succinylbenzoate + H2O [RHEA:10196]
Step 6 of 7: 1,4-dihydroxy-2-naphthoyl-CoA synthase (EC 4.1.3.36). Genes: menB (Halru_1336, L0IB26)
  2-succinylbenzoyl-CoA + H(+) = 1,4-dihydroxy-2-naphthoyl-CoA + H2O [RHEA:26562]

Pathway: 1,4-dihydroxy-2-naphthoate biosynthesis (quinol/quinone metabolism) in Halovivax ruber XH-70.
